A KEGG organism pathway
Organism: Methanothermus sociabilis JCM 10723 (Prokaryotes > Archaea > Methanobacteriota > Methanobacteriales)
Genes are placed on KEGG's reference pathway by orthology. The organism may not use every step.
Only part of this genome's gene assignments is listed here.

[Reactions]
* LL-2,6-Diaminoheptanedioate <=> meso-2,6-Diaminoheptanedioate (R02735, EC 5.1.1.7). Catalysed by diaminopimelate epimerase: dapF (JCM10723_07080).

The pathway described above: D-Amino acid metabolism - Methanothermus sociabilis JCM 10723
KEGG pathway msoc00470
Class: Metabolism > Metabolism of other amino acids
